EMBL GEMs Alicyclobacillus hesperidum DSM 12489: Phosphate and sulfur
Organism: Alicyclobacillus hesperidum DSM 12489
4 reactions and 2 genes.
The model file names no subsystems; reactions are grouped by the subsystem or pathway that their identifiers have in BiGG, VMH, KEGG or MetaCyc, so a group may be only a fragment of its pathway.

reaction | equation | compartment | EC | gene rule | PMID
FmnRD dependent monooxygenase  methanesulfonate | Methanesulfonate + O2 + Flavin mononucleotide reduced => Formaldehyde + FMN + H+ + H2O + Sulfite | cytosol | - | WP_040289293.1 | -
Sulfite reductase  NADPH2 | 4 H+ + 3 NADPH + Sulfite => 3 H2O + Hydrogen sulfide + 3 NADP+ | cytosol | 1.8.1.2 | WP_074691447.1 | -
FMN dependent monooxygenase  hexanesulfonate | O2 + Flavin mononucleotide reduced + Hexanesulfonate => FMN + H+ + H2O + Sulfite + Hexanal | cytosol | - | WP_040289293.1 | -
FMN dependent monooxygenase  taurine | O2 + Taurine + Flavin mononucleotide reduced => FMN + H+ + H2O + Sulfite + Aminoacetaldehyde | cytosol | - | WP_040289293.1 | -

Genes: WP_040289293.1, WP_074691447.1